ABC transporters - Desulfatibacillum aliphaticivorans
KEGG pathway dal02010
Organism: Desulfatibacillum aliphaticivorans (Prokaryotes > Bacteria > Thermodesulfobacteriota > Desulfatibacillum)
Genes are placed on KEGG's reference pathway by orthology. The organism may not use every step.
Class: Environmental Information Processing > Membrane transport

The ATP-binding cassette (ABC) transporters form one of the largest known protein families, and are widespread in bacteria, archaea, and eukaryotes. They couple ATP hydrolysis to active transport of a wide variety of substrates such as ions, sugars, lipids, sterols, peptides, proteins, and drugs. The structure of a prokaryotic ABC transporter usually consists of three components; typically two integral membrane proteins each having six transmembrane segments, two peripheral proteins that bind and hydrolyze ATP, and a periplasmic (or lipoprotein) substrate-binding protein. Many of the genes for the three components form operons as in fact observed in many bacterial and archaeal genomes. On the other hand, in a typical eukaryotic ABC transporter, the membrane spanning protein and the ATP-binding protein are fused, forming a multi-domain protein with the membrane-spanning domain (MSD) and the nucleotide-binding domain (NBD).

## Interactions and regulation (reference wiring, genes placed by orthology)
- Key: -> activation, -| inhibition, => induced expression, =| repressed expression, --- binding, -+- dissociation, ..> indirect effect, -/- lost interaction, ... state change.
- Orthophosphate is linked to the complex of Dalk_1430 [pstB] + Dalk_1429 [pstA] + Dalk_1428 [pstC] + Dalk_1427 [pstS]/Dalk_2274 [pstS]/Dalk_2845 [pstS] (relation type not given)
- Molybdate/Tungstate is linked to the complex of Dalk_4087 [wtpC] + Dalk_4086 [wtpB] + Dalk_4085 [wtpA] (relation type not given)
- Tungstate is linked to the complex of Dalk_1502 [tupC] + Dalk_1501 [tupB] + Dalk_1500 [tupA] (relation type not given)
- Lipopolysaccharide is linked to the complex of Dalk_0009 [wzt] + Dalk_0782 [wzm] (relation type not given)
- Alkanesulfonate is linked to the complex of Dalk_1378 [ssuB] + Dalk_1379 [ssuC] + Dalk_1380 [ssuA] (relation type not given)
- Fe3+ is linked to the complex of Dalk_2291 [afuC] + Dalk_2292 [afuB] + Dalk_2293 [afuA] (relation type not given)
- Molybdate is linked to the complex of Dalk_1862 [modF] + Dalk_3644 [modC] + Dalk_3645 [modB] + Dalk_3646 [modA] (relation type not given)
- Lipoprotein is linked to the complex of Dalk_1786 [lolD] + Dalk_1785 [lolC_E_F] (relation type not given)
- Lipopolysaccharide is linked to the complex of Dalk_1362 [lptB] + Dalk_0349 [lptG] + Dalk_0348 [lptF] (relation type not given)
- Betaine/Choline/L-Proline is linked to the complex of Dalk_1719 [proV] + Dalk_1720 [proW] + Dalk_1721 [proX] (relation type not given)
- L-Valine/L-Leucine/L-Isoleucine is linked to the complex of Dalk_0067 [livF] group (Dalk_0067 [livF], Dalk_1705 [livF], Dalk_1988 [livF], Dalk_3274 [livF], Dalk_3500 [livF], Dalk_3673 [livF], Dalk_3799 [livF], Dalk_3944 [livF], Dalk_4384 [livF], Dalk_4763 [livF], Dalk_4904 [livF]) + Dalk_0068 [livG] group (Dalk_0068 [livG], Dalk_0698 [livG], Dalk_1706 [livG], Dalk_1989 [livG], Dalk_2916 [livG], Dalk_3105 [livG], Dalk_3275 [livG], Dalk_3501 [livG], Dalk_3672 [livG], Dalk_3804 [livG], Dalk_3945 [livG], Dalk_4385 [livG], Dalk_4764 [livG], Dalk_4903 [livG]) + Dalk_0069 [livM] group (Dalk_0069 [livM], Dalk_0701 [livM], Dalk_1707 [livM], Dalk_1990 [livM], Dalk_2917 [livM], Dalk_3103 [livM], Dalk_3276 [livM], Dalk_3504 [livM], Dalk_3946 [livM], Dalk_4386 [livM], Dalk_4761 [livM], Dalk_4902 [livM]) + Dalk_0070 [livH] group (Dalk_0070 [livH], Dalk_0700 [livH], Dalk_1708 [livH], Dalk_1991 [livH], Dalk_2918 [livH], Dalk_3102 [livH], Dalk_3277 [livH], Dalk_3503 [livH], Dalk_3670 [livH], Dalk_3802 [livH], Dalk_3947 [livH], Dalk_4387 [livH], Dalk_4762 [livH], Dalk_4901 [livH]) + Dalk_0065 [livK] group (Dalk_0065 [livK], Dalk_0702 [livK], Dalk_1027 [livK], Dalk_1709 [livK], Dalk_1992 [livK], Dalk_2919 [livK], Dalk_3101 [livK], Dalk_3278 [livK], Dalk_3502 [livK], Dalk_3669 [livK], Dalk_3800 [livK], Dalk_3948 [livK], Dalk_4388 [livK], Dalk_4765 [livK], Dalk_4900 [livK], Dalk_5016 [livK]) (relation type not given)
- Phospholipid is linked to the complex of Dalk_2787 [mlaF]/Dalk_4432 [mlaF] + Dalk_2788 [mlaE]/Dalk_4431 [mlaE] + Dalk_4434 [mlaC] + Dalk_2786 [mlaD]/Dalk_4433 [mlaD] (relation type not given)
- Zinc cation is linked to the complex of Dalk_2384 [znuC] + Dalk_2385 [znuB] + Dalk_1551 [znuA] (relation type not given)
- Cobalt ion is linked to the complex of Dalk_2005 [cbiQ] + Dalk_2003 [cbiM] + Dalk_2006 [cbiO] (relation type not given)
- Nickel is linked to the complex of Dalk_2005 [cbiQ] + Dalk_2003 [cbiM] + Dalk_2006 [cbiO] + Dalk_2002 [cbiK]/Dalk_2736 [cbiK] (relation type not given)
- Biotin is linked to the complex of Dalk_0379 [bioN] + Dalk_0378 [bioM] + Dalk_0377 [bioY] (relation type not given)
- Biotin is linked to the complex of Dalk_4068 [ecfT] + Dalk_0377 [bioY] (relation type not given)

## Genes
- Dalk_1500: conserved hypothetical protein [K05772]
- Dalk_1501: binding-protein-dependent transport systems inner membrane component [K05773]
- Dalk_1502: ABC transporter related [K06857; EC 7.3.2.6]
- Dalk_4085: Putative sulfate ABC transporter, periplasmic sulfate-binding protein [K15495]
- Dalk_4086: Putative sulfate ABC transporter, permease protein (inner membrane subunit) [K15496]
- Dalk_4087: Putative sulfate ABC transporter, ATP-binding protein [K15497; EC 7.3.2.5, 7.3.2.6]
- Dalk_1380: Putative ABC-type nitrate/sulfonate/bicarbonate transport system, periplasmic components [K15553]
- Dalk_1379: binding-protein-dependent transport systems inner membrane component [K15554]
- Dalk_1378: ABC transporter related [K15555; EC 7.6.2.14]
- Dalk_3646: molybdenum ABC transporter, periplasmic molybdate-binding protein [K02020]
- Dalk_3645: molybdate ABC transporter, inner membrane subunit [K02018]
- Dalk_3644: molybdate ABC transporter, ATPase subunit [K02017; EC 7.3.2.5]
- Dalk_1862: ABC transporter related [K05776]
- Dalk_2293: extracellular solute-binding protein family 1 [K02012]
- Dalk_2292: binding-protein-dependent transport systems inner membrane component [K02011]
- Dalk_2291: ABC transporter related [K02010; EC 7.2.2.7]
- Dalk_1721: Substrate-binding region of ABC-type glycine betaine transport system [K02002]
- Dalk_1720: binding-protein-dependent transport systems inner membrane component [K02001]
- Dalk_1719: glycine betaine/L-proline ABC transporter, ATPase subunit [K02000; EC 7.6.2.9]
- Dalk_4434: toluene tolerance family protein [K07323]
- Dalk_2786: Mammalian cell entry related domain protein [K02067]
- Dalk_4433: Mammalian cell entry related domain protein [K02067]
- Dalk_2788: protein of unknown function DUF140 [K02066]
- Dalk_4431: protein of unknown function DUF140 [K02066]
- Dalk_2787: ABC transporter related [K02065]
- Dalk_4432: diguanylate cyclase [K02065]
- Dalk_1427: phosphate binding protein [K02040]
- Dalk_2274: ABC-type phosphate transport system periplasmic component-like protein [K02040]
- Dalk_2845: extracellular solute-binding protein [K02040]
- Dalk_1428: phosphate ABC transporter, inner membrane subunit PstC [K02037]
- Dalk_1429: phosphate ABC transporter, inner membrane subunit PstA [K02038]
- Dalk_1430: phosphate ABC transporter, ATPase subunit [K02036; EC 7.3.2.1]
- Dalk_0065: Extracellular ligand-binding receptor [K01999]
- Dalk_0702: Extracellular ligand-binding receptor [K01999]
- Dalk_1027: Extracellular ligand-binding receptor [K01999]
- Dalk_1709: Extracellular ligand-binding receptor [K01999]
- Dalk_1992: ABC-type branched-chain amino acid transport systems periplasmic component-like protein [K01999]
- Dalk_2919: extracellular ligand-binding receptor [K01999]
- Dalk_3101: Extracellular ligand-binding receptor [K01999]
- Dalk_3278: ABC transporter, periplasmic branched chain amino acid binding protein [K01999]
- Dalk_3502: Extracellular ligand-binding receptor [K01999]
- Dalk_3669: Extracellular ligand-binding receptor [K01999]
- Dalk_3800: ABC-type branched-chain amino acid transport system, periplasmic component [K01999]
- Dalk_3948: Extracellular ligand-binding receptor [K01999]
- Dalk_4388: Extracellular ligand-binding receptor [K01999]
- Dalk_4765: Extracellular ligand-binding receptor [K01999]
- Dalk_4900: ABC-type branched-chain amino acid transport systems periplasmic component-like protein [K01999]
- Dalk_5016: Extracellular ligand-binding receptor [K01999]
- Dalk_0070: inner-membrane translocator [K01997]
- Dalk_0700: inner-membrane translocator [K01997]
- Dalk_1708: inner-membrane translocator [K01997]
- Dalk_1991: inner-membrane translocator [K01997]
- Dalk_2918: inner-membrane translocator [K01997]
- Dalk_3102: inner-membrane translocator [K01997]
- Dalk_3277: inner-membrane translocator [K01997]
- Dalk_3503: inner-membrane translocator [K01997]
- Dalk_3670: inner-membrane translocator [K01997]
- Dalk_3802: inner-membrane translocator [K01997]
- Dalk_3947: inner-membrane translocator [K01997]
- Dalk_4387: inner-membrane translocator [K01997]
- Dalk_4762: inner-membrane translocator [K01997]
- Dalk_4901: inner-membrane translocator [K01997]
- Dalk_0069: inner-membrane translocator [K01998]
- Dalk_0701: inner-membrane translocator [K01998]
- Dalk_1707: inner-membrane translocator [K01998]
- Dalk_1990: inner-membrane translocator [K01998]
- Dalk_2917: inner-membrane translocator [K01998]
- Dalk_3103: inner-membrane translocator [K01998]
- Dalk_3276: inner-membrane translocator [K01998]
- Dalk_3504: inner-membrane translocator [K01998]
- Dalk_3946: inner-membrane translocator [K01998]
- Dalk_4386: inner-membrane translocator [K01998]
- Dalk_4761: inner-membrane translocator [K01998]
- Dalk_4902: inner-membrane translocator [K01998]
- Dalk_0068: ABC transporter related [K01995]
- Dalk_0698: ABC transporter related [K01995]
- Dalk_1706: ABC transporter related [K01995]
- Dalk_1989: ABC transporter related [K01995]
- Dalk_2916: ABC transporter related [K01995]
- Dalk_3105: ABC transporter related [K01995]
- Dalk_3275: ABC transporter related [K01995]
- Dalk_3501: ABC transporter related [K01995]
- Dalk_3672: ABC transporter related [K01995]
- Dalk_3804: ABC transporter related [K01995]
- Dalk_3945: ABC transporter related [K01995]
- Dalk_4385: ABC transporter related [K01995]
- Dalk_4764: ABC transporter related [K01995]
- Dalk_4903: ABC transporter related [K01995]
- Dalk_0067: ABC transporter related [K01996]
- Dalk_1705: ABC transporter related [K01996]
- Dalk_1988: ABC transporter related [K01996]
- Dalk_3274: ABC transporter related [K01996]
- Dalk_3500: ABC transporter related [K01996]
- Dalk_3673: ABC transporter related [K01996]
- Dalk_3799: ABC transporter related [K01996]
- Dalk_3944: ABC transporter related [K01996]
- Dalk_4384: ABC transporter related [K01996]
- Dalk_4763: ABC transporter related [K01996]
- Dalk_4904: ABC transporter related [K01996]
- Dalk_0962: extracellular solute-binding protein family 5 [K13893]
- Dalk_0963: binding-protein-dependent transport systems inner membrane component [K13894]
- Dalk_0964: binding-protein-dependent transport systems inner membrane component [K13895]
- Dalk_1551: periplasmic solute binding protein [K09815]
- Dalk_2385: ABC-3 protein [K09816]
- Dalk_2384: ABC transporter related [K09817; EC 7.2.2.20]
- Dalk_2003: cobalamin (vitamin B12) biosynthesis CbiM protein [K02007]
- Dalk_2005: cobalt ABC transporter, inner membrane subunit CbiQ [K02008]
- Dalk_2006: ABC transporter related [K02006]
- Dalk_2002: conserved hypothetical protein [K10094]
- Dalk_2736: conserved hypothetical protein [K10094]
- Dalk_2004: conserved hypothetical protein [K16915]
- Dalk_0377: BioY protein [K03523]
- Dalk_0379: cobalt transport protein [K16783]
- Dalk_0378: ABC transporter related [K16784; EC 7.6.2.-]
- Dalk_4068: cobalt transport protein [K16785]
- Dalk_0782: ABC-2 type transporter [K09690]
- Dalk_0009: ABC transporter related [K09691; EC 7.5.2.14]
- Dalk_1785: lipoprotein releasing system, transmembrane protein, LolC/E family [K09808]
- Dalk_1786: ABC transporter related [K09810; EC 7.6.2.-]
- Dalk_0348: permease YjgP/YjgQ family protein [K07091]
- Dalk_0349: permease YjgP/YjgQ family protein [K11720]
- Dalk_1362: ABC transporter related [K06861; EC 7.5.2.5]
- Dalk_4635: protein of unknown function DUF214 [K09811]
- Dalk_4636: cell division ATP-binding protein FtsE [K09812]
- Dalk_1796: lipid A ABC exporter, fused ATPase and inner membrane subunits MsbA [K11085; EC 7.5.2.6]
- Dalk_3748: ABC transporter related [K18889]
- Dalk_3747: ABC transporter related [K18890]
